Pyrimidine salvage in Cuniculiplasma divulgatum PM4 JCM 30641

Genome GCF_900090055.1 (Thermoplasmatota); 2 of 11 orthologous groups present.

- SsnA, Cytosine deaminase (COG0402; EC 3.5.4.1): CPM_RS03565 (WP_083705229.1, 424 aa), CPM_RS08300 (WP_021790367.1, 335 aa)
  cytosine + H2O + H(+) = uracil + NH4(+)
- NrdA, Ribonucleotide reductase alpha subunit (COG0209; EC 1.17.4.1): CPM_RS09290 (WP_021789627.1, 783 aa)
  a 2'-deoxyribonucleoside 5'-diphosphate + [thioredoxin]-disulfide + H2O = a ribonucleoside 5'-diphosphate + [thioredoxin]-dithiol
Not found in this genome: Cdd (COG0295), Upp (COG0035), PyrR (COG2065), Udk (COG0572), DeoA (COG0213), NrdB (COG0208), Tdk (COG1435), Udp (COG2820), URH1 (COG1957)
